Reactions with no subsystem in Penicillium italicum (part 1 of 5)
Subsystem of Pitalicum (Penicillium-GEMs), a genome-scale metabolic model of Penicillium italicum. It holds 998 reactions and 699 genes.

1. no name ENZRXNQT0315-346 (RXN-13163)
   (2R,3S)-3-isopropylmalate <=> (2S)-2-isopropylmalate  (CCO-CYTOSOL)

2. no name RXN-14906 (RXN-14906)
   a [protein]-L-threonine + ATP <=> H+ + a [protein] L-threonine phosphate + ADP  (CCO-CYTOSOL)
   Genes: KGO66394.1 or KGO69542.1

3. no name RXN-8664 (RXN-8664)
   oxygen + D-tryptophan => N-formyl-D-kynurenine  (CCO-CYTOSOL)
   Genes: KGO67861.1 or KGO73715.1

4. no name ENZRXN-7442 (2.4.1.117-RXN)
   a dolichyl phosphate + UDP-alpha-D-glucose => a dolichyl beta-D-glucosyl phosphate + UDP  (CCO-CYTOSOL)
   Genes: KGO69030.1

5. phosphatidylinositol 4-kinase (r0537)
   an L-1-phosphatidyl-inositol + ATP => a 1-phosphatidyl-1D-myo-inositol 4-phosphate + ADP  (CCO-CYTOSOL)
   Genes: KGO67695.1

6. ATP:1-phosphatidyl-1D-myo-inositol-4-phosphate 5-phosphotransferase (r0538)
   a 1-phosphatidyl-1D-myo-inositol 4-phosphate + ATP => a 1-phosphatidyl-1D-myo-inositol 4,5-bisphosphate + ADP  (CCO-CYTOSOL)
   Genes: KGO71283.1

7. no name ENZRXN-18976 (3.2.1.8-RXN)
   a (1rarr4)-beta-D-xylan + H2O => a (1-4)-beta-D-xylan oligosaccharide  (CCO-CYTOSOL)
   Genes: KGO74239.1

8. no name _3.5.1.52-RXN (3.5.1.52-RXN)
   H2O + a [protein]-N4-(N-acetyl-beta-D-glucosaminyl)-L-asparagine <=> H+ + N-acetyl-beta-glucosaminylamine + a [protein]-L-aspartate  (CCO-CYTOSOL)
   Genes: KGO76522.1

9. cellobiose dehydrogenase (r0223)
   cellobiono-1,5-lactone <=> oxygen + beta-D-cellobiose  (CCO-EXTRACELLULAR)
   Genes: KGO66429.1

10. endoglucanase (r0201)
   beta-D-cellobiose => H2O + 2 a 1,3-beta-D-glucan  (CCO-EXTRACELLULAR)
   Genes: KGO74101.1

11. 1,3-beta-glucan glucohydrolase (r0215)
   a 1,3-beta-D-glucan + H2O => alpha-D-glucopyranose  (CCO-EXTRACELLULAR)
   Genes: KGO72450.1

12. beta-glucosidase (r0204)
   beta-D-cellobiose + H2O => 2 beta-D-glucopyranose  (CCO-EXTRACELLULAR)
   Genes: KGO74116.1

13. no name ENZRXNT9-2221 (ADENYL-KIN-RXN_1)
   ATP + AMP => 2 ADP  (CCO-MIT-LUM)
   Genes: KGO72530.1

14. no name ENZRXN0-7740 (HISTIDPHOS-RXN_2)
   L-histidinol-phosphate + H2O => phosphate + histidinol  (CCO-CYTOSOL)

15. no name RXN-8001 (RXN-8001)
   histidinol + H2O + 2 NAD+ => L-histidine + 2 NADH + 3 H+  (CCO-CYTOSOL)
   Genes: KGO75070.1

16. no name RXN-14438 (RXN-14438)
   S-adenosyl-L-methionine + L-histidine => Nalpha-methyl-L-histidine + H+ + S-adenosyl-L-homocysteine  (CCO-CYTOSOL)
   Genes: KGO74316.1

17. no name ENZRXN-24036 (RXN-16891)
   S-adenosyl-L-methionine + [protein]-Nomega-methyl-L-arginine <=> [protein]-Nomega,Nomega-dimethyl-L-arginine + H+ + S-adenosyl-L-homocysteine  (CCO-CYTOSOL)
   Genes: KGO76491.1

18. no name ENZRXN-24034 (RXN-16890)
   S-adenosyl-L-methionine + a [protein]-L-arginine <=> H+ + S-adenosyl-L-homocysteine + [protein]-N5-methyl-L-arginine  (CCO-CYTOSOL)
   Genes: KGO75383.1

19. no name ENZRXN-24039 (RXN-16892)
   [protein]-Nomega-methyl-L-arginine + S-adenosyl-L-methionine <=> S-adenosyl-L-homocysteine + H+ + [protein]-Nomega,N'omega-dimethyl-L-arginine  (CCO-CYTOSOL)
   Genes: KGO77633.1

20. L-histidine:tRNA(His) ligase (AMP-forming) (r0780)
   ATP + L-histidine + transfer RNA => an L-histidyl-[tRNAhis] + AMP + diphosphate  (CCO-CYTOSOL)
   Genes: KGO64167.1

21. no name RXN-11580 (RXN-11580)
   a uridine2791 in 21S rRNA + S-adenosyl-L-methionine => H+ + S-adenosyl-L-homocysteine + a 2'-O-methyluridine2791 in 21S rRNA  (CCO-CYTOSOL)
   Genes: KGO72343.1

22. no name TREHALAPERI-ENZRXN (TREHALA-RXN_2)
   alpha,alpha-trehalose + H2O => beta-D-glucopyranose + alpha-D-glucopyranose  (CCO-CYTOSOL)
   Genes: KGO64145.1

23. ATP:alpha-D-glucose 6-phosphotransferase (r0004)
   alpha-D-glucopyranose + ATP => ADP + alpha-D-glucose 6-phosphate  (CCO-CYTOSOL)
   Genes: KGO64845.1

24. alpha-D-glucose 1-phosphate 1,6-phosphomutase (r0229)
   alpha-D-glucopyranose 1-phosphate <=> alpha-D-glucose 6-phosphate  (CCO-CYTOSOL)
   Genes: KGO71982.1

25. glucose-6-phosphate 1-dehydrogenase (r0027)
   NADP+ + alpha-D-glucose 6-phosphate => 6-phospho D-glucono-1,5-lactone + NADPH  (CCO-CYTOSOL)
   Genes: KGO75318.1 or KGO75370.1

26. 1D-myo-inositol-3-phosphate lyase (isomerizing) (r0531)
   alpha-D-glucose 6-phosphate => 1D-myo-inositol 3-monophosphate  (CCO-CYTOSOL)
   Genes: KGO76294.1

27. alpha-D-glucose 6-phosphate ketol-isomerase (r0006)
   alpha-D-glucose 6-phosphate <=> beta-D-fructofuranose 6-phosphate  (CCO-CYTOSOL)
   Genes: KGO77038.1

28. beta-D-glucose 6-phosphate ketol-isomerase (r0007)
   beta-D-fructofuranose 6-phosphate <=> beta-D-glucose 6-phosphate  (CCO-CYTOSOL)
   Genes: KGO77038.1

29. glucosamine-fructose-6-phosphate aminotransferase (r0557)
   beta-D-fructofuranose 6-phosphate + L-glutamine => L-glutamate + alpha-D-glucosamine 6-phosphate  (CCO-CYTOSOL)
   Genes: KGO76672.1

30. acetyl-CoA:D-glucosamine-6-phosphate N-acetyltransferase (r0331)
   alpha-D-glucosamine 6-phosphate + acetyl-CoA <=> CoA + N-acetyl-D-mannosamine 6-phosphate  (CCO-CYTOSOL)
   Genes: KGO68130.1

31. N-acetyl-D-glucosamine 1-phosphate 1,6-phosphomutase (r0329)
   N-acetyl-alpha-D-glucosamine 1-phosphate <=> N-acetyl-D-mannosamine 6-phosphate  (CCO-CYTOSOL)
   Genes: KGO70437.1

32. N-acetyl-D-glucosamine-6-phosphate amidohydrolase (r0322)
   H2O + N-acetyl-D-mannosamine 6-phosphate => alpha-D-glucosamine 6-phosphate + acetate  (CCO-CYTOSOL)
   Genes: KGO65599.1

33. no name _3.5.1.98-RXN (3.5.1.98-RXN)
   a [histone]-N6-acetyl-L-lysine + H2O <=> acetate + a [histone]-L-lysine  (CCO-CYTOSOL)
   Genes: KGO63628.1 or KGO71928.1 or KGO77273.1

34. no name ENZRXN-24729 (RXN-17577)
   H2O + ethyl acetate <=> H+ + ethanol + acetate  (CCO-CYTOSOL)
   Genes: KGO69562.1 or KGO74034.1

35. no name _3.1.1.69-RXN (3.1.1.69-RXN)
   a 6-(N-acetyl-D-glucosaminyl)-1-phosphatidyl-1D-myo-inositol + H2O <=> acetate + 6-(alpha-D-glucosaminyl)-1-phosphatidyl-1D-myo-inositol  (CCO-CYTOSOL)
   Genes: KGO67643.1

36. no name CITLY-ENZRXN (CITLY-RXN)
   citrate <=> acetate + oxaloacetate  (CCO-CYTOSOL)

37. no name ACETYLSPERMIDINE-DEACETYLASE-RXN (ACETYLSPERMIDINE-DEACETYLASE-RXN)
   H2O + N8-acetylspermidine <=> spermidine + acetate  (CCO-CYTOSOL)
   Genes: KGO68359.1

38. acetate:CoA ligase (AMP-forming) (r0025)
   acetate + ATP + CoA => AMP + acetyl-CoA + diphosphate  (CCO-CYTOSOL)
   Genes: KGO78407.1

39. acetyl-CoA:carbon-dioxide ligase (ADP-forming) (r0833)
   a carboxylated-biotinylated [BCCP dimer] + acetyl-CoA <=> malonyl-CoA + holo-[carboxylase]  (CCO-CYTOSOL)
   Genes: KGO73803.1

40. no name ENZRXN-22974 (2.3.1.161-RXN)
   lovastatin nonaketide synthase + 19 H+ + S-adenosyl-L-methionine + 9 malonyl-CoA + 11 NADPH => dihydromonacolin L-[lovastatin nonaketide synthase] + 11 NADP+ + 6 H2O + 9 CO2 + 9 CoA + S-adenosyl-L-homocysteine  (CCO-CYTOSOL)
   Genes: (KGO65245.1 or KGO78334.1 or KGO64902.1) and (KGO68315.1 or KGO73407.1 or KGO65249.1 or KGO67656.1 or KGO66717.1 or KGO64901.1 or KGO74907.1 or KGO64093.1)

41. malonyl CoA-acyl carrier protein transacylase (r1065)
   a holo-[acyl-carrier protein] + malonyl-CoA <=> a malonyl-[acp] + CoA  (CCO-CYTOSOL)
   Genes: KGO76686.1 or KGO78003.1

42. 3-oxoacyl-[acyl-carrier-protein] synthase (r0843)
   a decanoyl-[acp] + a malonyl-[acp] => a 3-oxo-dodecanoyl-[acp] + CO2 + a holo-[acyl-carrier protein]  (CCO-CYTOSOL)
   Genes: KGO76685.1 or KGO78005.1

43. 3-oxoacyl-[acyl-carrier-protein] reductase (r0844)
   a 3-oxo-dodecanoyl-[acp] + NADPH <=> NADP+ + a (3R)-3-hydroxydodecanoyl-[acp]  (CCO-CYTOSOL)
   Genes: KGO76685.1 or KGO78005.1

44. 3-hydroxypalmitoyl-[acyl-carrier-protein] dehydratase (r0845)
   a (3R)-3-hydroxydodecanoyl-[acp] <=> a (2E)-dodec-2-enoyl-[acp] + H2O  (CCO-CYTOSOL)
   Genes: KGO76686.1 or KGO78003.1

45. enoyl-ACP reductase (r0846)
   a dodecanoyl-[acp] + NADP+ <=> a (2E)-dodec-2-enoyl-[acp] + NADPH  (CCO-CYTOSOL)
   Genes: KGO76686.1 or KGO78003.1

46. [ACP]acetyltransferase (r1050)
   pentadecanoyl-CoA + a holo-[acyl-carrier protein] <=> CoA + pentadecanoyl-[acp]  (CCO-CYTOSOL)
   Genes: KGO76686.1 or KGO78003.1

47. acyl-ACP-hydrolase (r1048)
   pentadecanoyl-[acp] + H2O => a holo-[acyl-carrier protein] + pentadecanoate  (CCO-CYTOSOL)
   Genes: KGO76686.1 or KGO78003.1

48. [ACP]acetyltransferase (r1060)
   hexanoyl-CoA + a holo-[acyl-carrier protein] <=> a hexanoyl-[acyl-carrier-protein] + CoA  (CCO-CYTOSOL)
   Genes: KGO76686.1 or KGO78003.1

49. acyl-ACP-hydrolase (r1058)
   a hexanoyl-[acyl-carrier-protein] + H2O => a holo-[acyl-carrier protein] + hexanoate  (CCO-CYTOSOL)
   Genes: KGO76686.1 or KGO78003.1

50. [ACP]acetyltransferase (r1071)
   decanoyl-CoA + a holo-[acyl-carrier protein] <=> CoA + a decanoyl-[acp]  (CCO-CYTOSOL)
   Genes: KGO76686.1 or KGO78003.1

51. enoyl-ACP reductase (r0841)
   a decanoyl-[acp] + NADP+ <=> NADPH + a (2E)-dec-2-enoyl-[acp]  (CCO-CYTOSOL)
   Genes: KGO76686.1 or KGO78003.1

52. 3-hydroxypalmitoyl-[acyl-carrier-protein] dehydratase (r0840)
   a (3R)-3-hydroxydecanoyl-[acp] <=> a (2E)-dec-2-enoyl-[acp] + H2O  (CCO-CYTOSOL)
   Genes: KGO76686.1 or KGO78003.1

53. acyl-ACP-hydrolase (r1069)
   H2O + a decanoyl-[acp] => a holo-[acyl-carrier protein] + decanoate  (CCO-CYTOSOL)
   Genes: KGO76686.1 or KGO78003.1

54. [ACP]acetyltransferase (r1076)
   a holo-[acyl-carrier protein] + lauroyl-CoA <=> a dodecanoyl-[acp] + CoA  (CCO-CYTOSOL)
   Genes: KGO76686.1 or KGO78003.1

55. 3-oxoacyl-[acyl-carrier-protein] synthase (r0848)
   a malonyl-[acp] + a dodecanoyl-[acp] => a 3-oxo-myristoyl-[acp] + a holo-[acyl-carrier protein] + CO2  (CCO-CYTOSOL)
   Genes: KGO76685.1 or KGO78005.1

56. 3-oxoacyl-[acyl-carrier-protein] reductase (r0849)
   NADPH + a 3-oxo-myristoyl-[acp] <=> a (3R)-3-hydroxymyristoyl-[acp] + NADP+  (CCO-CYTOSOL)
   Genes: KGO76685.1 or KGO78005.1

57. 3-hydroxypalmitoyl-[acyl-carrier-protein] dehydratase (r0850)
   a (3R)-3-hydroxymyristoyl-[acp] <=> H2O + a trans tetradec-2-enoyl-[acp]  (CCO-CYTOSOL)
   Genes: KGO76686.1 or KGO78003.1

58. enoyl-ACP reductase (r0851)
   a myristoyl-[acp] + NADP+ <=> a trans tetradec-2-enoyl-[acp] + NADPH  (CCO-CYTOSOL)
   Genes: KGO76686.1 or KGO78003.1

59. acetyl coenzyme A-acyl-carrier-protein transacylase (r0886)
   a holo-[acyl-carrier protein] + propanoyl-CoA => CoA + a propanoyl-[acp]  (CCO-CYTOSOL)
   Genes: KGO76686.1 or KGO78003.1

60. 3-oxoacyl-[acyl-carrier-protein] synthase (r0887)
   a propanoyl-[acp] + a malonyl-[acp] => a holo-[acyl-carrier protein] + 3-oxopentanoyl-[acp] + CO2  (CCO-CYTOSOL)
   Genes: KGO76685.1 or KGO78005.1

61. [ACP]acetyltransferase (r1110)
   a hexadecenoyl-CoA (n-C16:1CoA) + a holo-[acyl-carrier protein] <=> hexadecenoyl-[acp] + CoA  (CCO-CYTOSOL)
   Genes: KGO76686.1 or KGO78003.1

62. oleate delta-12 desaturase (r0827)
   oxygen + NADH + hexadecenoyl-[acp] => NAD+ + 2 H2O + a (2E,7Z)-hexadeca-2,7-dienoyl-[acp]  (CCO-CYTOSOL)
   Genes: KGO63818.1

63. [ACP]acetyltransferase (r1111)
   a holo-[acyl-carrier protein] + (9Z,12E)-hexadecadienoyl-CoA <=> a (2E,7Z)-hexadeca-2,7-dienoyl-[acp] + CoA  (CCO-CYTOSOL)
   Genes: KGO76686.1 or KGO78003.1

64. acyl-ACP-hydrolase (r1004)
   a (2E,7Z)-hexadeca-2,7-dienoyl-[acp] + H2O => a holo-[acyl-carrier protein] + (7Z,10Z)-hexadecadienoate  (CCO-CYTOSOL)
   Genes: KGO76686.1 or KGO78003.1

65. [ACP]acetyltransferase (r1086)
   palmitoyl-CoA + a holo-[acyl-carrier protein] <=> CoA + a palmitoyl-[acp]  (CCO-CYTOSOL)
   Genes: KGO76686.1 or KGO78003.1

66. stearoyl-CoA 9-desaturase (r0826)
   NADH + oxygen + a palmitoyl-[acp] => 2 H2O + hexadecenoyl-[acp] + NAD+  (CCO-CYTOSOL)
   Genes: KGO67935.1 or KGO75583.1

67. acyl-ACP-hydrolase (r1003)
   hexadecenoyl-[acp] + H2O => a holo-[acyl-carrier protein] + a hexadecenoates  (CCO-CYTOSOL)
   Genes: KGO76686.1 or KGO78003.1

68. [ACP]acetyltransferase (r1103)
   pentanoyl-CoA + a holo-[acyl-carrier protein] <=> CoA + pentanoyl-[acp]  (CCO-CYTOSOL)
   Genes: KGO76686.1 or KGO78003.1

69. enoyl-ACP reductase (r0890)
   pentanoyl-[acp] + NADP+ <=> NADPH + trans-pent-2-enoyl-[acp]  (CCO-CYTOSOL)
   Genes: KGO76686.1 or KGO78003.1

70. 3-hydroxypalmitoyl-[acyl-carrier-protein] dehydratase (r0889)
   3-hydroxypentanoyl-[acp] <=> trans-pent-2-enoyl-[acp] + H2O  (CCO-CYTOSOL)
   Genes: KGO76686.1 or KGO78003.1

71. acyl-ACP-hydrolase (r1100)
   pentanoyl-[acp] + H2O => pentanoate + a holo-[acyl-carrier protein]  (CCO-CYTOSOL)
   Genes: KGO76686.1 or KGO78003.1

72. [ACP]acetyltransferase (r1115)
   a holo-[acyl-carrier protein] + 9-cis, 11-trans-octadecadienoyl-CoA <=> octadecadienoyl-[acp] + CoA  (CCO-CYTOSOL)
   Genes: KGO76686.1 or KGO78003.1

73. acyl-ACP-hydrolase (r1013)
   H2O + octadecadienoyl-[acp] => (9Z,12E)-octadecadienoate + a holo-[acyl-carrier protein]  (CCO-CYTOSOL)
   Genes: KGO76686.1 or KGO78003.1

74. [ACP]acetyltransferase (r1095)
   a holo-[acyl-carrier protein] + icosanoyl-CoA <=> an arachidoyl-[acp] + CoA  (CCO-CYTOSOL)
   Genes: KGO76686.1 or KGO78003.1

75. acyl-ACP-hydrolase (r1090)
   an arachidoyl-[acp] + H2O => arachidate + a holo-[acyl-carrier protein]  (CCO-CYTOSOL)
   Genes: KGO76686.1 or KGO78003.1

76. [ACP]acetyltransferase (r1055)
   heptadecanoyl-CoA + a holo-[acyl-carrier protein] <=> a heptodecanoyl-[acp] + CoA  (CCO-CYTOSOL)
   Genes: KGO76686.1 or KGO78003.1

77. enoyl-ACP reductase (r0885)
   a heptodecanoyl-[acp] + NADP+ <=> trans-heptadec-2-enoyl-[acp] + NADPH  (CCO-CYTOSOL)
   Genes: KGO76686.1 or KGO78003.1

78. 3-hydroxypalmitoyl-[acyl-carrier-protein] dehydratase (r0884)
   3-hydroxyheptadecanoyl-[acp] <=> H2O + trans-heptadec-2-enoyl-[acp]  (CCO-CYTOSOL)
   Genes: KGO76686.1 or KGO78003.1

79. stearoyl-CoA 9-desaturase (r0824)
   NADH + oxygen + a heptodecanoyl-[acp] => heptadecenoyl-[acp] + 2 H2O + NAD+  (CCO-CYTOSOL)
   Genes: KGO67935.1 or KGO75583.1

80. acyl-ACP-hydrolase (r1011)
   heptadecenoyl-[acp] + H2O => a holo-[acyl-carrier protein] + 10-trans-heptadecenoate  (CCO-CYTOSOL)
   Genes: KGO76686.1 or KGO78003.1

81. [ACP]acetyltransferase (r1094)
   stearoyl-CoA + a holo-[acyl-carrier protein] <=> CoA + a stearoyl-[acp]  (CCO-CYTOSOL)
   Genes: KGO76686.1 or KGO78003.1

82. stearoyl-CoA 9-desaturase (r0823)
   NADH + a stearoyl-[acp] + oxygen => NAD+ + 2 H2O + octadecenoyl-[acp]  (CCO-CYTOSOL)
   Genes: KGO67935.1 or KGO75583.1

83. acyl-ACP-hydrolase (r1012)
   octadecenoyl-[acp] + H2O => a holo-[acyl-carrier protein] + cis-2-octadecenoate  (CCO-CYTOSOL)
   Genes: KGO76686.1 or KGO78003.1

84. [ACP]acetyltransferase (r1026)
   a holo-[acyl-carrier protein] + butanoyl-CoA <=> a butyryl-[acp] + CoA  (CCO-CYTOSOL)
   Genes: KGO76686.1 or KGO78003.1

85. enoyl-ACP reductase (r0857)
   NADPH + a crotonyl-[acp] <=> a butyryl-[acp] + NADP+  (CCO-CYTOSOL)
   Genes: KGO76686.1 or KGO78003.1

86. acyl-ACP-hydrolase (r1093)
   H2O + a butyryl-[acp] => a holo-[acyl-carrier protein] + butanoate  (CCO-CYTOSOL)
   Genes: KGO76686.1 or KGO78003.1

87. [ACP]acetyltransferase (r1114)
   an octadecenoyl-CoA (n-C18:1CoA) + a holo-[acyl-carrier protein] <=> CoA + octadecenoyl-[acp]  (CCO-CYTOSOL)
   Genes: KGO76686.1 or KGO78003.1

88. oleate delta-12 desaturase (r0825)
   octadecenoyl-[acp] + oxygen + NADH => octadecadienoyl-[acp] + NAD+ + 2 H2O  (CCO-CYTOSOL)
   Genes: KGO63818.1

89. stearoyl-CoA 15-desaturase (r0828)
   octadecadienoyl-[acp] + oxygen + NADH => NAD+ + 2 H2O + a gamma linolenoyl [acp]  (CCO-CYTOSOL)
   Genes: KGO72753.1

90. [ACP]acetyltransferase (r1116)
   gamma-linolenoyl-CoA + a holo-[acyl-carrier protein] <=> a gamma linolenoyl [acp] + CoA  (CCO-CYTOSOL)
   Genes: KGO76686.1 or KGO78003.1

91. acyl-ACP-hydrolase (r1005)
   H2O + a gamma linolenoyl [acp] => alpha-linolenate + a holo-[acyl-carrier protein]  (CCO-CYTOSOL)
   Genes: KGO76686.1 or KGO78003.1

92. [ACP]acetyltransferase (r1117)
   an acyl-CoA + a holo-[acyl-carrier protein] <=> CoA + an acyl-[acyl-carrier protein]  (CCO-CYTOSOL)
   Genes: KGO76686.1 or KGO78003.1

93. 1-acylglycerol-3-phosphate acyltransferase (r0246)
   a 1,2-diacyl-sn-glycerol + an acyl-[acyl-carrier protein] => a holo-[acyl-carrier protein] + a triglyceride  (CCO-CYTOSOL)
   Genes: KGO73815.1

94. [ACP]acetyltransferase (r1028)
   heptanoyl-CoA + a holo-[acyl-carrier protein] <=> heptanoyl-[acp] + CoA  (CCO-CYTOSOL)
   Genes: KGO76686.1 or KGO78003.1

95. enoyl-ACP reductase (r0894)
   NADPH + trans-hept-2-enoyl-[acp] <=> NADP+ + heptanoyl-[acp]  (CCO-CYTOSOL)
   Genes: KGO76686.1 or KGO78003.1

96. acyl-ACP-hydrolase (r1108)
   heptanoyl-[acp] + H2O => heptanoate + a holo-[acyl-carrier protein]  (CCO-CYTOSOL)
   Genes: KGO76686.1 or KGO78003.1

97. no name ENZRXN-20236 (RXN-13259)
   H+ + a heptodecanoyl-[acp] + a reduced electron acceptor + malonyl-CoA <=> 1-octadecene + an oxidized electron acceptor + a holo-[acyl-carrier protein] + CoA + 2 CO2  (CCO-CYTOSOL)
   Genes: KGO64467.1

98. [ACP]acetyltransferase (r1034)
   nonanoyl-CoA + a holo-[acyl-carrier protein] <=> nonanoyl-[acp] + CoA  (CCO-CYTOSOL)
   Genes: KGO76686.1 or KGO78003.1

99. acyl-ACP-hydrolase (r1031)
   H2O + nonanoyl-[acp] => a holo-[acyl-carrier protein] + pelargonate  (CCO-CYTOSOL)
   Genes: KGO76686.1 or KGO78003.1

100. [ACP]acetyltransferase (r1081)
   a holo-[acyl-carrier protein] + myristoyl-CoA <=> a myristoyl-[acp] + CoA  (CCO-CYTOSOL)
   Genes: KGO76686.1 or KGO78003.1

101. acyl-ACP-hydrolase (r1079)
   a myristoyl-[acp] + H2O => a holo-[acyl-carrier protein] + myristate  (CCO-CYTOSOL)
   Genes: KGO76686.1 or KGO78003.1

102. [ACP]acetyltransferase (r1045)
   a holo-[acyl-carrier protein] + 6-trans-tridecenoyl-CoA <=> CoA + tridecanoyl-[acp]  (CCO-CYTOSOL)
   Genes: KGO76686.1 or KGO78003.1

103. enoyl-ACP reductase (r0877)
   tridecanoyl-[acp] + NADP+ <=> trans-tridec-2-enoyl-[acp] + NADPH  (CCO-CYTOSOL)
   Genes: KGO76686.1 or KGO78003.1

104. 3-hydroxypalmitoyl-[acyl-carrier-protein] dehydratase (r0876)
   3-hydroxytridecanoyl-[acp] <=> trans-tridec-2-enoyl-[acp] + H2O  (CCO-CYTOSOL)
   Genes: KGO76686.1 or KGO78003.1

105. 3-oxoacyl-[acyl-carrier-protein] synthase (r0878)
   tridecanoyl-[acp] + a malonyl-[acp] => a holo-[acyl-carrier protein] + 3-oxopentadecanoyl-[acp] + CO2  (CCO-CYTOSOL)
   Genes: KGO76685.1 or KGO78005.1

106. [ACP]acetyltransferase (r1112)
   a holo-[acyl-carrier protein] + 10-cis-heptadecenoyl-CoA <=> CoA + heptadecenoyl-[acp]  (CCO-CYTOSOL)
   Genes: KGO76686.1 or KGO78003.1

107. [ACP]acetyltransferase (r1066)
   octanoyl-CoA + a holo-[acyl-carrier protein] <=> an octanoyl-[acp] + CoA  (CCO-CYTOSOL)
   Genes: KGO76686.1 or KGO78003.1

108. enoyl-ACP reductase (r0837)
   a trans oct-2-enoyl-[acp] + NADPH <=> NADP+ + an octanoyl-[acp]  (CCO-CYTOSOL)
   Genes: KGO76686.1 or KGO78003.1

109. acyl-ACP-hydrolase (r1063)
   an octanoyl-[acp] + H2O => octanoate + a holo-[acyl-carrier protein]  (CCO-CYTOSOL)
   Genes: KGO76686.1 or KGO78003.1

110. [ACP]acetyltransferase (r1040)
   3-trans-undecenoyl-CoA + a holo-[acyl-carrier protein] <=> CoA + undecanoyl-[acp]  (CCO-CYTOSOL)
   Genes: KGO76686.1 or KGO78003.1

111. 3-oxoacyl-[acyl-carrier-protein] synthase (r0874)
   a malonyl-[acp] + undecanoyl-[acp] => 3-oxotridecanoyl-[acp] + a holo-[acyl-carrier protein] + CO2  (CCO-CYTOSOL)
   Genes: KGO76685.1 or KGO78005.1

112. 3-oxoacyl-[acyl-carrier-protein] reductase (r0875)
   NADPH + 3-oxotridecanoyl-[acp] <=> NADP+ + 3-hydroxytridecanoyl-[acp]  (CCO-CYTOSOL)
   Genes: KGO76685.1 or KGO78005.1

113. enoyl-ACP reductase (r0873)
   trans-undeca-2-enoyl-[acp] + NADPH <=> undecanoyl-[acp] + NADP+  (CCO-CYTOSOL)
   Genes: KGO76686.1 or KGO78003.1

114. acyl-ACP-hydrolase (r1037)
   undecanoyl-[acp] + H2O => a holo-[acyl-carrier protein] + undecanoate  (CCO-CYTOSOL)
   Genes: KGO76686.1 or KGO78003.1

115. long-chain-fatty-acid-CoA ligase (r1039)
   undecanoate + ATP + CoA => AMP + 3-trans-undecenoyl-CoA + diphosphate  (CCO-CYTOSOL)
   Genes: KGO74923.1

116. carnitine O-acetyltransferase (r1041)
   L-carnitine + 3-trans-undecenoyl-CoA <=> undecanoylcarnitine + CoA  (CCO-CYTOSOL)
   Genes: KGO72763.1

117. 3-oxoacyl-[acyl-carrier-protein] synthase (r0838)
   an octanoyl-[acp] + a malonyl-[acp] => CO2 + a holo-[acyl-carrier protein] + a 3-oxo-decanoyl-[acp]  (CCO-CYTOSOL)
   Genes: KGO76685.1 or KGO78005.1

118. 3-oxoacyl-[acyl-carrier-protein] reductase (r0839)
   a 3-oxo-decanoyl-[acp] + NADPH <=> NADP+ + a (3R)-3-hydroxydecanoyl-[acp]  (CCO-CYTOSOL)
   Genes: KGO76685.1 or KGO78005.1

119. 3-oxoacyl-[acyl-carrier-protein] reductase (r0879)
   3-oxopentadecanoyl-[acp] + NADPH <=> 3-hydroxypentadecanoyl-[acp] + NADP+  (CCO-CYTOSOL)
   Genes: KGO76685.1 or KGO78005.1

120. 3-hydroxypalmitoyl-[acyl-carrier-protein] dehydratase (r0880)
   3-hydroxypentadecanoyl-[acp] <=> trans-pentadec-2-enoyl-[acp] + H2O  (CCO-CYTOSOL)
   Genes: KGO76686.1 or KGO78003.1

121. enoyl-ACP reductase (r0881)
   NADP+ + pentadecanoyl-[acp] <=> NADPH + trans-pentadec-2-enoyl-[acp]  (CCO-CYTOSOL)
   Genes: KGO76686.1 or KGO78003.1

122. acyl-ACP-hydrolase (r1043)
   tridecanoyl-[acp] + H2O => tridecanoate + a holo-[acyl-carrier protein]  (CCO-CYTOSOL)
   Genes: KGO76686.1 or KGO78003.1

123. long-chain-fatty-acid-CoA ligase (r1044)
   tridecanoate + ATP + CoA => 6-trans-tridecenoyl-CoA + diphosphate + AMP  (CCO-CYTOSOL)
   Genes: KGO74923.1

124. carnitine O-acetyltransferase (r1046)
   6-trans-tridecenoyl-CoA + L-carnitine <=> tridecanoylcarnitine + CoA  (CCO-CYTOSOL)
   Genes: KGO72763.1

125. long-chain-fatty-acid-CoA ligase (r1080)
   CoA + myristate + ATP => myristoyl-CoA + AMP + diphosphate  (CCO-CYTOSOL)
   Genes: KGO74923.1

126. carnitine O-acetyltransferase (r1082)
   L-carnitine + myristoyl-CoA <=> CoA + myristoylcarnitine  (CCO-CYTOSOL)
   Genes: KGO72763.1

127. no name _2.3.1.97-RXN (2.3.1.97-RXN)
   myristoyl-CoA + glycyl-peptide <=> CoA + N-tetradecanoylglycyl-peptide  (CCO-CYTOSOL)
   Genes: KGO75708.1 or KGO77188.1

128. 3-oxoacyl-[acyl-carrier-protein] synthase (r0853)
   a myristoyl-[acp] + a malonyl-[acp] => a 3-oxo-palmitoyl-[acp] + CO2 + a holo-[acyl-carrier protein]  (CCO-CYTOSOL)
   Genes: KGO76685.1 or KGO78005.1

129. 3-oxoacyl-[acyl-carrier-protein] reductase (r0854)
   a 3-oxo-palmitoyl-[acp] + NADPH <=> a (3R)-3-hydroxypalmitoyl-[acp] + NADP+  (CCO-CYTOSOL)
   Genes: KGO76685.1 or KGO78005.1

130. 3-hydroxypalmitoyl-[acyl-carrier-protein] dehydratase (r0855)
   a (3R)-3-hydroxypalmitoyl-[acp] <=> H2O + a trans hexadecenoyl-[acp]  (CCO-CYTOSOL)
   Genes: KGO76686.1 or KGO78003.1

131. enoyl-ACP reductase (r0856)
   NADP+ + a palmitoyl-[acp] <=> a trans hexadecenoyl-[acp] + NADPH  (CCO-CYTOSOL)
   Genes: KGO76686.1 or KGO78003.1

132. no name ENZRXN0-7989 (RXN-17017)
   a myristoyl-[acp] + sn-glycerol 3-phosphate => 1-myristoylglycerol 3-phosphate + a holo-[acyl-carrier protein]  (CCO-CYTOSOL)
   Genes: KGO63838.1

133. long-chain-fatty-acid-CoA ligase (r1033)
   CoA + pelargonate + ATP => nonanoyl-CoA + diphosphate + AMP  (CCO-CYTOSOL)
   Genes: KGO74923.1

134. carnitine O-acetyltransferase (r1035)
   L-carnitine + nonanoyl-CoA <=> CoA + nonanoylcarnitine  (CCO-CYTOSOL)
   Genes: KGO72763.1

135. enoyl-ACP reductase (r0869)
   nonanoyl-[acp] + NADP+ <=> NADPH + trans-non-2-enoyl-[acp]  (CCO-CYTOSOL)
   Genes: KGO76686.1 or KGO78003.1

136. 3-hydroxypalmitoyl-[acyl-carrier-protein] dehydratase (r0868)
   3-hydroxynonanoyl-[acp] <=> trans-non-2-enoyl-[acp] + H2O  (CCO-CYTOSOL)
   Genes: KGO76686.1 or KGO78003.1

137. 3-oxoacyl-[acyl-carrier-protein] synthase (r0870)
   a malonyl-[acp] + nonanoyl-[acp] => 3-oxoundecanoyl-[acp] + a holo-[acyl-carrier protein] + CO2  (CCO-CYTOSOL)
   Genes: KGO76685.1 or KGO78005.1

138. 3-oxoacyl-[acyl-carrier-protein] reductase (r0871)
   3-oxoundecanoyl-[acp] + NADPH <=> 3-hydroxyundecanoyl-[acp] + NADP+  (CCO-CYTOSOL)
   Genes: KGO76685.1 or KGO78005.1

139. 3-hydroxypalmitoyl-[acyl-carrier-protein] dehydratase (r0872)
   3-hydroxyundecanoyl-[acp] <=> trans-undeca-2-enoyl-[acp] + H2O  (CCO-CYTOSOL)
   Genes: KGO76686.1 or KGO78003.1

140. no name D-2-HYDROXY-ACID-DEHYDROGENASE-RXN (D-2-HYDROXY-ACID-DEHYDROGENASE-RXN)
   (R)-lactate + an oxidized electron acceptor <=> pyruvate + a reduced electron acceptor  (CCO-CYTOSOL)
   Genes: KGO74931.1

141. no name ENZRXN490-3738 (NADPH-DEHYDROGENASE-RXN)
   H+ + an oxidized electron acceptor + NADPH <=> NADP+ + a reduced electron acceptor  (CCO-CYTOSOL)
   Genes: KGO74156.1

142. no name _1.1.99.27-RXN (1.1.99.27-RXN)
   (R)-pantolactone + an oxidized electron acceptor <=> a reduced electron acceptor + 2-dehydropantolactone  (CCO-CYTOSOL)
   Genes: KGO74196.1

143. no name ENZRXN-13029 (RXN-8218)
   oxygen + 4-ketotorulene + a reduced electron acceptor => H2O + 3-hydroxy-4-ketotorulene + an oxidized electron acceptor  (CCO-CYTOSOL)
   Genes: KGO69212.1

144. no name SORBOSE-DEHYDROGENASE-RXN (SORBOSE-DEHYDROGENASE-RXN)
   keto-L-sorbose + an oxidized electron acceptor <=> 5-dehydro-D-fructose + a reduced electron acceptor  (CCO-CYTOSOL)
   Genes: KGO74042.1

145. no name SORBOSE-5-DEHYDROGENASE-NADP+-RXN (SORBOSE-5-DEHYDROGENASE-NADP+-RXN)
   NADP+ + keto-L-sorbose <=> H+ + 5-dehydro-D-fructose + NADPH  (CCO-CYTOSOL)
   Genes: KGO73549.1

146. no name ENZRXN-19285 (RXN-12473)
   a reduced electron acceptor + a carboxy-adenylated + an [L-cysteine desulfurase] L-cysteine persulfide => AMP + an [L-cysteine desulfurase]-L-cysteine + a thiocarboxylated + H+ + an oxidized electron acceptor  (CCO-CYTOSOL)
   Genes: KGO78194.1

147. no name ENZRXN-18447 (RXN-11915)
   an oxidized electron acceptor + citronellyll-CoA => cis-geranyl-CoA + a reduced electron acceptor  (CCO-CYTOSOL)
   Genes: KGO74517.1 or KGO75656.1

148. no name ENZRXN-14895 (DEOXYHYPUSINE-MONOOXYGENASE-RXN)
   an [eIF5A-precursor]-deoxyhypusine + oxygen + a reduced electron acceptor => an [eIF5A]-hypusine + H2O + an oxidized electron acceptor  (CCO-CYTOSOL)
   Genes: KGO65663.1

149. Branched-chain acyl-CoA dehydrogenase (2-MEBUCOA-FAD-RXN)
   2-methylbutanoyl-CoA + an oxidized electron acceptor <=> (E)-2-methylcrotonoyl-CoA + a reduced electron acceptor  (CCO-CYTOSOL)
   Genes: KGO68939.1

150. no name ENZRXN-19417 (RXN-8340)
   a reduced electron acceptor + GTP + S-adenosyl-L-methionine => H+ + an oxidized electron acceptor + 5'-deoxyadenosine + L-methionine + (8S)-3',8-cyclo-7,8-dihydroguanosine 5'-triphosphate  (CCO-CYTOSOL)
   Genes: KGO74985.1

151. no name RXN-12957 (RXN-12957)
   an oxidized electron acceptor + glutaryl-CoA <=> a reduced electron acceptor + (E)-glutaconyl-CoA  (CCO-CYTOSOL)
   Genes: KGO74517.1

152. no name HYDROPEROXIDI-ENZRXN (RXN-8667)
   a reduced electron acceptor + hydrogen peroxide <=> an oxidized electron acceptor + 2 H2O  (CCO-CYTOSOL)
   Genes: KGO66810.1

153. no name ENZRXN0-256 (SELENOCYSTEINE-LYASE-RXN)
   a reduced electron acceptor + L-selenocysteine => an oxidized electron acceptor + 2 H+ + L-alanine + selenide  (CCO-CYTOSOL)
   Genes: KGO69720.1

154. no name ENZRXN-20826 (RXN-13670)
   isobutanal + L-alanine <=> 2-methylpropanamine + pyruvate  (CCO-CYTOSOL)
   Genes: KGO74964.1

155. no name _4.1.1.64-RXN (4.1.1.64-RXN)
   H+ + pyruvate + a 2,2-dialkylglycine <=> CO2 + L-alanine + a dialkyl ketone  (CCO-CYTOSOL)
   Genes: KGO75826.1

156. L-alanine:tRNA(Ala) ligase (AMP-forming) (r0763)
   L-alanine + ATP + transfer RNA => AMP + diphosphate + an L-alanyl-[tRNAala]  (CCO-CYTOSOL)
   Genes: KGO65716.1

157. L-alanine:2-oxoglutarate aminotransferase (r0542)
   2-oxoglutarate + L-alanine <=> L-glutamate + pyruvate  (CCO-CYTOSOL)
   Genes: KGO69166.1

158. folylpolyglutamate synthetase (r0135)
   tetrahydropteroyl mono-L-glutamate + ATP + L-glutamate => ADP + phosphate + a tetrahydrofolate  (CCO-CYTOSOL)
   Genes: KGO75707.1

159. L-glutamate:tRNA(Glu) ligase (AMP-forming) (r0773)
   ATP + L-glutamate + transfer RNA => diphosphate + an L-glutamyl-[tRNAGlu] + AMP  (CCO-CYTOSOL)
   Genes: KGO63528.1 or KGO76419.1

160. no name GLUTAMATE-1-KINASE-RXN (GLUTAMATE-1-KINASE-RXN)
   L-glutamate + ATP <=> alpha-L-glutamyl phosphate + ADP  (CCO-CYTOSOL)
   Genes: KGO65005.1

161. gamma-glutamyl phosphate reductase (r0574)
   NADPH + alpha-L-glutamyl phosphate => NADP+ + L-glutamate-5-semialdehyde + phosphate  (CCO-CYTOSOL)
   Genes: KGO65024.1

162. no name ENZRXN-1381 (ORNITHINE--OXO-ACID-AMINOTRANSFERASE-RXN)
   L-ornithine + a 2-oxo carboxylate <=> a standard alpha amino acid + L-glutamate-5-semialdehyde  (CCO-CYTOSOL)
   Genes: KGO71951.1

163. no name L-AMINO-ACID-OXIDASE-RXN (L-AMINO-ACID-OXIDASE-RXN)
   oxygen + a standard alpha amino acid + H2O => hydrogen peroxide + a 2-oxo carboxylate + ammonium  (CCO-CYTOSOL)
   Genes: KGO70188.1

164. no name ENZRXN-19500 (PYRUVATE-DECARBOXYLASE-RXN)
   a 2-oxo carboxylate + H+ <=> an aldehyde + CO2  (CCO-CYTOSOL)
   Genes: KGO72963.1

165. no name ENZRXN66-2201 (ALDHDEHYDROG-RXN)
   H2O + an aldehyde + NAD+ => NADH + 2 H+ + a carboxylate  (CCO-CYTOSOL)
   Genes: KGO68401.1 or KGO71734.1 or KGO74886.1 or KGO75005.1 or KGO77067.1

166. no name ENZRXN0-6314 (ACYLPHOSPHATASE-RXN)
   an acyl phosphate + H2O <=> H+ + phosphate + a carboxylate  (CCO-CYTOSOL)
   Genes: KGO74849.1

167. no name ENZRXN-11906 (3.5.5.1-RXN)
   a nitrile + 2 H2O <=> a carboxylate + ammonium  (CCO-CYTOSOL)
   Genes: KGO75740.1

168. no name ACYLPYRUVATE-HYDROLASE-RXN (ACYLPYRUVATE-HYDROLASE-RXN)
   H2O + a 3-acylpyruvate <=> pyruvate + H+ + a carboxylate  (CCO-CYTOSOL)
   Genes: KGO71299.1

169. no name ENZRXN-21760 (ALCOHOL-DEHYDROG-GENERIC-RXN)
   NAD+ + a primary alcohol <=> NADH + H+ + an aldehyde  (CCO-CYTOSOL)
   Genes: KGO75004.1 or KGO75841.1

170. no name ENZRXN-20453 (2.6.1.57-RXN)
   2-oxoglutarate + an aromatic amino acid <=> L-glutamate + an aromatic oxo-acid  (CCO-CYTOSOL)
   Genes: KGO69430.1

171. L-glutamate:NAD+ oxidoreductase (deaminating) (r0551)
   H2O + NAD+ + L-glutamate => NADH + 2-oxoglutarate + ammonia  (CCO-CYTOSOL)
   Genes: KGO64856.1

172. L-glutamate:NADP+ oxidoreductase (deaminating) (r0553)
   2-oxoglutarate + ammonia + NADPH => L-glutamate + H2O + NADP+  (CCO-CYTOSOL)
   Genes: KGO68428.1

173. no name RXN-13186 (RXN-13186)
   H+ + a [protein] N6,N6-dimethyl-L-lysine + 2 oxygen + 2 2-oxoglutarate => 2 formaldehyde + 2 succinate + a [protein]-L-lysine + 2 CO2  (CCO-CYTOSOL)
   Genes: KGO64848.1

174. D-xylulose-5-phosphate:formaldehyde glycolaldehydetransferase (r0158)
   dihydroxyacetone + D-glyceraldehyde 3-phosphate <=> D-xylulose 5-phosphate + formaldehyde  (CCO-CYTOSOL)
   Genes: KGO72668.1

175. no name ENZRXN0-7790 (RXN0-7078)
   a [protein] acetyl-L-lysine + NAD+ + H2O <=> 3''-O-acetyl-ADP-ribose + a [protein]-L-lysine + nicotinamide  (CCO-CYTOSOL)
   Genes: KGO72454.1

176. no name ENZRXN-14526 (SUCCINATE--COA-LIGASE-GDP-FORMING-RXN_2)
   CoA + GTP + succinate <=> phosphate + GDP + succinyl-CoA  (CCO-CYTOSOL)
   Genes: KGO68356.1

177. no name _2.8.3.13-RXN (2.8.3.13-RXN)
   3-hydroxy-3-methylglutarate + succinyl-CoA <=> (S)-3-hydroxy-3-methylglutaryl-CoA + succinate  (CCO-CYTOSOL)
   Genes: KGO76498.1

178. no name _3-OXOACID-COA-TRANSFERASE-RXN (3-OXOACID-COA-TRANSFERASE-RXN)
   a 3-oxo acid + succinyl-CoA <=> a 3-oxoacyl-CoA + succinate  (CCO-CYTOSOL)
   Genes: KGO65773.1 or KGO76702.1

179. no name RXN-14300 (RXN-14300)
   2-oxoglutarate + 4-hydroxybutanoate => (R)-2-hydroxyglutarate + succinate semialdehyde  (CCO-CYTOSOL)
   Genes: KGO74750.1

180. no name HYDROXYACID-OXOACID-TRANSHYDROGENASE-RXN (HYDROXYACID-OXOACID-TRANSHYDROGENASE-RXN)
   2-oxoglutarate + (S)-3-hydroxybutanoate <=> (R)-2-hydroxyglutarate + acetoacetate  (CCO-CYTOSOL)
   Genes: KGO74750.1

181. no name RXN-14822 (RXN-14822)
   (R)-mecoprop + 2-oxoglutarate + oxygen => CO2 + pyruvate + 2-methyl-4-chlorophenol + succinate  (CCO-CYTOSOL)
   Genes: KGO67946.1

182. no name RXN-14823 (RXN-14823)
   2-oxoglutarate + oxygen + (R)-dichlorprop => succinate + CO2 + pyruvate + 2,4-dichlorophenol  (CCO-CYTOSOL)
   Genes: KGO67946.1

183. no name ENZRXN0-6403 (1.8.4.14-RXN)
   H2O + L-methionine + an oxidized thioredoxin <=> L-methionine-(R)-S-oxide + a reduced thioredoxin  (CCO-CYTOSOL)
   Genes: KGO64097.1

184. no name ENZRXN66-1640 (RIBONUCLEOSIDE-DIP-REDUCTI-RXN)
   a 2'-deoxyribonucleoside 5'-diphosphate + H2O + an oxidized thioredoxin <=> a reduced thioredoxin + a ribonucleoside diphosphate  (CCO-CYTOSOL)
   Genes: KGO74425.1

185. 2apos-deoxycytidine diphosphate:oxidized-thioredoxin 2apos-oxidoreductase (r0393)
   CDP + a reduced thioredoxin => an oxidized thioredoxin + H2O + dCDP  (CCO-CYTOSOL)
   Genes: KGO68443.1

186. NADPH:oxidized-thioredoxin oxidoreductase (r0419)
   NADPH + an oxidized thioredoxin => a reduced thioredoxin + NADP+  (CCO-CYTOSOL)
   Genes: KGO64172.1

187. adenosine 3apos,5apos-bisphosphate,sulfite:oxidized-thioredoxin oxidoreductase (3apos-phosphoadenosine-5apos-phosphosulfate -forming) (r1148)
   3'-phosphoadenylyl-sulfate + a reduced thioredoxin => adenosine 3',5'-bisphosphate + an oxidized thioredoxin + sulfite  (CCO-CYTOSOL)
   Genes: KGO75361.1

188. no name ENZRXN0-6576 (325-BISPHOSPHATE-NUCLEOTIDASE-RXN)
   adenosine 3',5'-bisphosphate + H2O => AMP + phosphate  (CCO-CYTOSOL)
   Genes: KGO72471.1

189. no name ENZRXN0-962 (RXN-8668)
   an oxidized thioredoxin + a [protein]-L-methionine + H2O <=> a protein-L-methionine-(S)-S-oxide + a reduced thioredoxin  (CCO-CYTOSOL)
   Genes: KGO71874.1

190. ribonucleoside-triphosphate reductase (r0434)
   CTP + a reduced thioredoxin => dCTP + an oxidized thioredoxin + H2O  (CCO-CYTOSOL)
   Genes: KGO74425.1

191. ribonucleoside-triphosphate reductase (r0435)
   a reduced thioredoxin + UTP => H2O + an oxidized thioredoxin + dUTP  (CCO-CYTOSOL)
   Genes: KGO74425.1

192. ribonucleoside-triphosphate reductase (r0432)
   a reduced thioredoxin + ATP => H2O + dATP + an oxidized thioredoxin  (CCO-CYTOSOL)
   Genes: KGO74425.1

193. guanylate kinase (r0403)
   dADP + GDP <=> dATP + GMP  (CCO-CYTOSOL)
   Genes: KGO65141.1

194. no name ENZRXN0-442 (RXN0-384)
   dATP + H2O <=> diphosphate + H+ + dAMP  (CCO-CYTOSOL)
   Genes: KGO67134.1 or KGO73140.1

195. no name ENZRXN0-7737 (RXN-14161_1)
   dAMP + H2O => 2'-deoxyadenosine + phosphate  (CCO-CYTOSOL)
   Genes: KGO74198.1 or KGO74199.1

196. no name ENZRXN-21353 (RXN-14099)
   UTP + 2'-deoxyadenosine <=> dAMP + H+ + UDP  (CCO-CYTOSOL)

197. 2apos-deoxyuridine 5apos-diphosphate:oxidized-thioredoxin 2apos-oxidoreductase (r0394)
   a reduced thioredoxin + UDP => dUDP + an oxidized thioredoxin + H2O  (CCO-CYTOSOL)
   Genes: KGO68443.1

198. ribonucleoside-triphosphate reductase (r0433)
   GTP + a reduced thioredoxin => H2O + dGTP + an oxidized thioredoxin  (CCO-CYTOSOL)
   Genes: KGO74425.1

199. 2apos-deoxyadenosine 5apos-diphosphate:oxidized-thioredoxin 2apos-oxidoreductase (r0391)
   a reduced thioredoxin + ADP => H2O + an oxidized thioredoxin + dADP  (CCO-CYTOSOL)
   Genes: KGO68443.1